Methylglyoxal degradation in Pseudomonas putida

Class: Secondary metabolite metabolism. Proteins placed by automatic annotation (unreviewed entries).

Sub-pathway: (R)-lactate from methylglyoxal
Step 1 of 2: lactoylglutathione lyase (EC 4.4.1.5). Genes: KF715C_ch32550 (A0A1L7NED5)
  (R)-S-lactoylglutathione = methylglyoxal + glutathione [RHEA:19069]
Step 2 of 2: hydroxyacylglutathione hydrolase (EC 3.1.2.6). Genes: gloB (KF715C_ch27420, A0A1L7NCX4), gloB (KF715C_ch40940, A0A1L7NGT2)
  an S-(2-hydroxyacyl)glutathione + H2O = a 2-hydroxy carboxylate + glutathione + H(+) [RHEA:21864]
